Organism: Rattus norvegicus (translated from human by orthology)
Evidence: text mining, prediction, high-throughput screens or automatic expansion of pathway diagrams; not curated as such by hand

Text-mined or predicted regulation:
Transcription factors without a cited paper, each regulates transcription of [this gene product]: A0A8I5ZMQ8, Esr1, Ets1, Fos, Foxa1, Gata2, Gata3, Runx1, Tfap2c [PAZAR, DoRothEA confidence D]; Mitf [PAZAR, ReMap, DoRothEA confidence B]; Terf1 [ReMap, DoRothEA confidence D]

Target: Ak9
Identifier: F1M632